Organism: Coturnix japonica. Proteins placed by automatic annotation (unreviewed entries).

Sub-pathway: dUMP from dCTP (dUTP route)
Step 2 of 2: dUTP diphosphatase (EC 3.6.1.23). Genes: DUT (A0A8C2U9D4)
  dUTP + H2O = dUMP + diphosphate + H(+) [RHEA:10248]

Pathway: dUMP biosynthesis (pyrimidine metabolism) in Coturnix japonica.
